A KEGG organism pathway
Organism: Cheilinus undulatus (humphead wrasse) (Eukaryotes > Animals > Fishes > other Teleostei)
Derived from the reference map by orthology, which does not show that the pathway is active here.

[Genes]
* cdk7 (121510346): cyclin-dependent kinase 7 [K02202; EC 2.7.11.22, 2.7.11.23]
* tbp (121508806): TATA-box-binding protein [K03120]
* tbpl1 (121521934): TATA box-binding protein-like 1 [K03120]
* tbpl2 (121526653): TATA box-binding protein-like 2 isoform X1 [K03120]
* gtf2a1 (121521445): transcription initiation factor TFIIA large subunit [K03122]
* gtf2a2 (121522405): transcription initiation factor TFIIA small subunit [K03123]
* gtf2b (121519644): transcription initiation factor TFIIB [K03124]
* taf1 (121518757): transcription initiation factor TFIID subunit 1 isoform X1 [K03125; EC 2.3.1.48, 2.7.11.1]
* taf12 (121513294): transcription initiation factor TFIID subunit 12 [K03126]
* taf13 (121517630): transcription initiation factor TFIID subunit 13 [K03127]
* taf2 (121512977): transcription initiation factor TFIID subunit 2 [K03128]
* taf4 (121506760): transcription initiation factor TFIID subunit 4 isoform X1 [K03129]
* 121512433: transcription initiation factor TFIID subunit 4-like isoform X1 [K03129]
* taf4l (121513721): transcription initiation factor TFIID subunit 4 isoform X1 [K03129]
* 121515561: transcription initiation factor TFIID subunit 4-like [K03129]
* taf5 (121507718): transcription initiation factor TFIID subunit 5 [K03130]
* taf5l (121508001): TAF5-like RNA polymerase II p300/CBP-associated factor-associated factor 65 kDa subunit 5L [K03130]
* taf6l (121505077): TAF6-like RNA polymerase II p300/CBP-associated factor-associated factor 65 kDa subunit 6L [K03131]
* taf6 (121518423): transcription initiation factor TFIID subunit 6 [K03131]
* taf7 (121516367): transcription initiation factor TFIID subunit 7 [K03132]
* taf10 (121517564): transcription initiation factor TFIID subunit 10 [K03134]
* taf11 (121517642): transcription initiation factor TFIID subunit 11 [K03135]
* gtf2e1 (121522142): transcription initiation factor TFIIE subunit alpha [K03136]
* gtf2e2 (121509142): transcription initiation factor TFIIE subunit beta [K03137]
* gtf2f1 (121504011): transcription initiation factor TFIIF subunit alpha [K03138]
* gtf2f2a (121513296): transcription initiation factor TFIIF subunit beta [K03139; EC 5.6.2.-]
* 121522202: transcription initiation factor TFIIF subunit beta [K03139; EC 5.6.2.-]
* gtf2h1 (121515760): transcription initiation factor TFIIH subunit 1 [K03141]
* gtf2h2 (121509264): transcription initiation factor TFIIH subunit 2 [K03142]
* gtf2h3 (121509240): transcription initiation factor TFIIH subunit 3 [K03143]
* gtf2h4 (121524501): transcription initiation factor TFIIH subunit 4 [K03144]
* ccnh (121509612): cyclin H [K06634]
* mnat1 (121525771): CDK-activating kinase assembly factor MAT1 [K10842]
* ercc3 (121513394): general transcription and DNA repair factor IIH helicase subunit XPB [K10843; EC 5.6.2.4]
* ercc2 (121515392): general transcription and DNA repair factor IIH helicase subunit XPD [K10844; EC 5.6.2.3]
* gtf2h5 (121521562): TFIIH basal transcription factor complex TTD-A subunit [K10845]
* taf9 (121518870): transcription initiation factor TFIID subunit 9 [K14535]
* taf8 (121517011): transcription initiation factor TFIID subunit 8 [K14649]
* taf3 (121515299): transcription initiation factor TFIID subunit 3 [K14650]

The pathway described above: Basal transcription factors - Cheilinus undulatus (humphead wrasse)
KEGG pathway cud03022
Class: Genetic Information Processing > Transcription
